Pathway: Fructose and mannose metabolism - Prevotella herbatica
KEGG pathway pher00051
Organism: Prevotella herbatica (Prokaryotes > Bacteria > Bacteroidota > Prevotella)
Derived from the reference map by orthology, which does not show that the pathway is active here.
Class: Metabolism > Carbohydrate metabolism

GDP-Man biosynthesis, Fru-6P => GDP-Man (module M01000, complete in this genome):
1) D-Fructose 6-phosphate <=> D-Mannose 6-phosphate. D-Mannose 6-phosphate <=> D-Fructose 6-phosphate (R00772, EC 5.3.1.8). Catalysed by mannose-6-phosphate isomerase: prwr041_03240.
2) D-Mannose 6-phosphate <=> D-Mannose 1-phosphate (R01818, EC 5.4.2.8). Catalysed by phosphomannomutase: prwr041_17670.
3) D-Mannose 1-phosphate => GDP-mannose. GTP + D-Mannose 1-phosphate <=> Diphosphate + GDP-mannose (R00885, EC 2.7.7.13). Catalysed by mannose-1-phosphate guanylyltransferase: prwr041_01220, prwr041_09190.

GDP-L-Fuc biosynthesis, GDP-Man => GDP-L-Fuc (module M01016, complete in this genome):
1) GDP-mannose => GDP-4-dehydro-6-deoxy-D-mannose. GDP-mannose <=> GDP-4-dehydro-6-deoxy-D-mannose + H2O (R00888, EC 4.2.1.47). Catalysed by GDPmannose 4,6-dehydratase: gmd (prwr041_01210).
2) GDP-4-dehydro-6-deoxy-D-mannose => GDP-L-fucose. GDP-L-fucose + NADP+ <=> GDP-4-dehydro-6-deoxy-D-mannose + NADPH + H+ (R05692, EC 1.1.1.271). Catalysed by GDP-L-fucose synthase: fcl (prwr041_01200).

Further reactions:
- D-Fructose => D-Fructose 6-phosphate. ATP + D-Fructose <=> ADP + D-Fructose 6-phosphate (R00760, EC 2.7.1.4). Catalysed by fructokinase: prwr041_05990, prwr041_10440, prwr041_13230.
- D-Fructose 6-phosphate => D-Fructose 1,6-bisphosphate. ATP + D-Fructose 6-phosphate <=> ADP + D-Fructose 1,6-bisphosphate (R00756, EC 2.7.1.11). Catalysed by 6-phosphofructokinase 1: pfkA1 (prwr041_21880).
- D-Fructose 1,6-bisphosphate => D-Fructose 6-phosphate. D-Fructose 1,6-bisphosphate + H2O <=> D-Fructose 6-phosphate + Orthophosphate (R00762, EC 3.1.3.11). Catalysed by fructose-1,6-bisphosphatase III: fbp (prwr041_00440).
- D-Fructose 6-phosphate <=> D-Fructose 1,6-bisphosphate. Diphosphate + D-Fructose 6-phosphate <=> Orthophosphate + D-Fructose 1,6-bisphosphate (R00764, EC 2.7.1.90). Catalysed by diphosphate-dependent phosphofructokinase: pfp (prwr041_25230).
- D-Fructose 1,6-bisphosphate <=> D-Glyceraldehyde 3-phosphate. D-Fructose 1,6-bisphosphate <=> Glycerone phosphate + D-Glyceraldehyde 3-phosphate (R01068, EC 4.1.2.13). Catalysed by fructose-bisphosphate aldolase, class I: fda (prwr041_04540); fructose-bisphosphate aldolase, class II: prwr041_15710.
- D-Fructose 1-phosphate <=> Glycerone phosphate + D-Glyceraldehyde (R02568, EC 4.1.2.13). Catalysed by fructose-bisphosphate aldolase, class I: fda; fructose-bisphosphate aldolase, class II: prwr041_15710.
- 1,4-beta-D-Mannan => D-Mannose. 1,4-beta-D-Mannan + (n-1) H2O <=> n D-Mannose (R01332, EC 3.2.1.78). Catalysed by mannan endo-1,4-beta-mannosidase: prwr041_21260, prwr041_21340; mannan endo-1,4-beta-mannosidase: prwr041_21250.
- Fructan => D-Fructose. Fructan(n+1) + H2O <=> D-Fructose + Fructan(n) (R00879, EC 3.2.1.80). Catalysed by fructan beta-fructosidase: prwr041_05970, prwr041_13210.
- L-Rhamnose <=> L-Rhamnulose (R02437, EC 5.3.1.14). Catalysed by L-rhamnose isomerase: rhaA (prwr041_07150).
- L-Rhamnulose => L-Rhamnulose 1-phosphate. ATP + L-Rhamnulose <=> ADP + L-Rhamnulose 1-phosphate (R03014, EC 2.7.1.5). Catalysed by rhamnulokinase: rhaB (prwr041_07140).
- L-Rhamnulose 1-phosphate => (S)-Lactaldehyde + Glycerone phosphate. L-Rhamnulose 1-phosphate <=> Glycerone phosphate + (S)-Lactaldehyde (R02263, EC 4.1.2.19). Catalysed by rhamnulose-1-phosphate aldolase: rhaD (prwr041_07120).
- alpha-D-Glucose <=> D-Fructose (R00878, EC 5.3.1.5). Catalysed by xylose isomerase: xylA (prwr041_01230).
- D-Allose 6-phosphate <=> D-Allulose 6-phosphate (R09030, EC 5.3.1.6). Catalysed by ribose 5-phosphate isomerase B: prwr041_25180.

Modules complete in this genome:
- GDP-L-Fuc biosynthesis, GDP-Man => GDP-L-Fuc (M01016)
- GDP-Man biosynthesis, Fru-6P => GDP-Man (M01000)
